Protein lipoylation via endogenous pathway in Cucumis sativus

Class: Protein modification. Proteins placed by automatic annotation (unreviewed entries).

Sub-pathway: protein N(6)-(lipoyl)lysine from octanoyl-[acyl-carrier-protein]
Step 2 of 2: lipoyl synthase (EC 2.8.1.8). Genes: LIP1 (Csa_7G047260, A0A0A0K1R3), LIP1P (Csa_5G579610, A0A0A0KPN0)
  [[Fe-S] cluster scaffold protein carrying a second [4Fe-4S](2+) cluster] + N(6)-octanoyl-L-lysyl-[protein] + 2 oxidized [2Fe-2S]-[ferredoxin] + 2 S-adenosyl-L-methionine + 4 H(+) = [[Fe-S] cluster scaffold protein] + N(6)-[(R)-dihydrolipoyl]-L-lysyl-[protein] + 4 Fe(3+) + 2 hydrogen sulfide + 2 5'-deoxyadenosine + 2 L-methionine + 2 reduced [2Fe-2S]-[ferredoxin] [RHEA:16585]

Not placed at a step:
Other members. Genes: Csa_5G612870 (A0A0A0KRC7), Csa_1G605760 (A0A0A0LZZ4)
